Beta oxidation of even-chain fatty acids (peroxisomal) in Salmo salar
Subsystem of 8030 (GEMsforTrophicLevels), a genome-scale metabolic model of Salmo salar. It holds 50 reactions and 16 genes.

reaction | equation | compartment | EC | gene rule | PMID
HMR 3053 | 12,15,18,21-tetracosatetraenoyl-CoA + 11 CoA + 11 H2O + 11 NAD+ + 7 O2 => 12 acetyl-CoA + 11 H+ + 7 H2O2 + 11 NADH | peroxisome | - | - | -
HMR 3054 | (9Z,12Z,15Z,18Z,21Z)-tetracosapentaenoyl-CoA + 11 CoA + 11 H2O + 11 NAD+ + 6 O2 => 12 acetyl-CoA + 11 H+ + 6 H2O2 + 11 NADH | peroxisome | - | - | -
HMR 3055 | (9Z,12Z,15Z,18Z)-tetracosatetraenoyl-CoA + 11 CoA + 11 H2O + 11 NAD+ + 11 O2 => 12 acetyl-CoA + 3 H+ + 11 H2O2 + 11 NADH | peroxisome | - | - | -
Acyl Coenzyme A Oxidase | hexacosanoyl-CoA + O2 => (2E)-hexacosenoyl-CoA + H2O2 | peroxisome | 1.3.3.6 | ENSSSAG00000039321 or LOC100380782 or acox3 | 7876265, 17458872
Enoyl Coenzyme A Hydratase | (2E)-hexacosenoyl-CoA + H2O => 3-hydroxyhexacosanoyl-CoA | peroxisome | 4.2.1.17 | (LOC106611334 or LOC106603767) and (ENSSSAG00000052819 or ehhadh) and (eci2 or LOC106590083) and LOC106606271 | 16385454, 8902629, 9089413
3-Hydroxyacyl Coenzyme A Dehydrogenase | 3-hydroxyhexacosanoyl-CoA + NAD+ => 3-oxohexacosanoyl-CoA + H+ + NADH | peroxisome | 1.1.1.35, 1.1.1.211 | (ENSSSAG00000044969 or ENSSSAG00000045640) and (ENSSSAG00000052819 or ehhadh) and (hsd17b4 or ENSSSAG00000078154) | 16385454, 8902629, 9089413
HMR_3060 | 3-oxohexacosanoyl-CoA + CoA => acetyl-CoA + tetracosanoyl-CoA | peroxisome | 2.3.1.16 | (ENSSSAG00000044969 or ENSSSAG00000045640) and (myo5b or LOC106568167) | 1679347
Acyl Coenzyme A Oxidase | O2 + tetracosanoyl-CoA => (2E)-tetracosenoyl-CoA + H2O2 | peroxisome | 1.3.3.6 | ENSSSAG00000039321 or LOC100380782 or acox3 | -
Enoyl Coenzyme A Hydratase | (2E)-tetracosenoyl-CoA + H2O => 3-hydroxytetracosanoyl-CoA | peroxisome | 4.2.1.17 | (LOC106611334 or LOC106603767) and (ENSSSAG00000052819 or ehhadh) and (eci2 or LOC106590083) and LOC106606271 | -
3-Hydroxyacyl Coenzyme A Dehydrogenase | 3-hydroxytetracosanoyl-CoA + NAD+ => 3-oxotetracosanoyl-CoA + H+ + NADH | peroxisome | 1.1.1.35, 1.1.1.211 | (ENSSSAG00000044969 or ENSSSAG00000045640) and (ENSSSAG00000052819 or ehhadh) and (hsd17b4 or ENSSSAG00000078154) | -
Acetyl Coenzyme A C-Acyltransferase | 3-oxotetracosanoyl-CoA + CoA => acetyl-CoA + docosanoyl-CoA | peroxisome | 2.3.1.16 | (ENSSSAG00000044969 or ENSSSAG00000045640) and (myo5b or LOC106568167) | -
Acyl Coenzyme A Oxidase | docosanoyl-CoA + O2 => (2E)-docosenoyl-CoA + H2O2 | peroxisome | 1.3.3.6 | ENSSSAG00000039321 or LOC100380782 or acox3 | -
Enoyl Coenzyme A Hydratase | (2E)-docosenoyl-CoA + H2O => 3-hydroxydocosanoyl-CoA | peroxisome | 4.2.1.17 | (LOC106611334 or LOC106603767) and (ENSSSAG00000052819 or ehhadh) and (eci2 or LOC106590083) and LOC106606271 | -
3-Hydroxyacyl Coenzyme A Dehydrogenase | 3-hydroxydocosanoyl-CoA + NAD+ => 3-oxodocosanoyl-CoA + H+ + NADH | peroxisome | 1.1.1.35, 1.1.1.211 | (ENSSSAG00000044969 or ENSSSAG00000045640) and (ENSSSAG00000052819 or ehhadh) and (hsd17b4 or ENSSSAG00000078154) | -
Acetyl Coenzyme A C-Acyltransferase | 3-oxodocosanoyl-CoA + CoA => acetyl-CoA + eicosanoyl-CoA | peroxisome | 2.3.1.16 | (ENSSSAG00000044969 or ENSSSAG00000045640) and (myo5b or LOC106568167) | -
Acyl Coenzyme A Oxidase | eicosanoyl-CoA + O2 => (2E)-eicosenoyl-CoA + H2O2 | peroxisome | 1.3.3.6 | ENSSSAG00000039321 or LOC100380782 or acox3 | -
Enoyl Coenzyme A Hydratase | (2E)-eicosenoyl-CoA + H2O => 3-hydroxyeicosanoyl-CoA | peroxisome | 4.2.1.17 | (LOC106611334 or LOC106603767) and (ENSSSAG00000052819 or ehhadh) and (eci2 or LOC106590083) and LOC106606271 | -
3-Hydroxyacyl Coenzyme A Dehydrogenase | 3-hydroxyeicosanoyl-CoA + NAD+ => 3-oxoeicosanoyl-CoA + H+ + NADH | peroxisome | 1.1.1.35, 1.1.1.211 | (ENSSSAG00000044969 or ENSSSAG00000045640) and (ENSSSAG00000052819 or ehhadh) and (hsd17b4 or ENSSSAG00000078154) | -
Acetyl Coenzyme A C-Acyltransferase | 3-oxoeicosanoyl-CoA + CoA => acetyl-CoA + stearoyl-CoA | peroxisome | 2.3.1.16 | (ENSSSAG00000044969 or ENSSSAG00000045640) and (myo5b or LOC106568167) | -
HMR_3074 | O2 + stearoyl-CoA => (2E)-octadecenoyl-CoA + H2O2 | peroxisome | 1.3.3.6 | ENSSSAG00000039321 or LOC100380782 or acox3 | -
Enoyl Coenzyme A Hydratase | (2E)-octadecenoyl-CoA + H2O => 3-hydroxyoctadecanoyl-CoA | peroxisome | 4.2.1.17 | (LOC106611334 or LOC106603767) and (ENSSSAG00000052819 or ehhadh) and (eci2 or LOC106590083) and LOC106606271 | -
3-Hydroxyacyl Coenzyme A Dehydrogenase | 3-hydroxyoctadecanoyl-CoA + NAD+ => 3-oxooctadecanoyl-CoA + H+ + NADH | peroxisome | 1.1.1.35, 1.1.1.211 | (ENSSSAG00000044969 or ENSSSAG00000045640) and (ENSSSAG00000052819 or ehhadh) and (hsd17b4 or ENSSSAG00000078154) | -
HMR_3077 | 3-oxooctadecanoyl-CoA + CoA => acetyl-CoA + palmitoyl-CoA | peroxisome | 2.3.1.16 | (ENSSSAG00000044969 or ENSSSAG00000045640) and (myo5b or LOC106568167) | -
HMR_3078 | O2 + palmitoyl-CoA => (2E)-hexadecenoyl-CoA + H2O2 | peroxisome | 1.3.3.6 | ENSSSAG00000039321 or LOC100380782 or acox3 | 17603022, 6240978, 7876265
HMR_3079 | (2E)-hexadecenoyl-CoA + H2O => (S)-3-hydroxyhexadecanoyl-CoA | peroxisome | 4.2.1.17 | (LOC106611334 or LOC106603767) and (ENSSSAG00000052819 or ehhadh) and (eci2 or LOC106590083) and LOC106606271 | 8012501, 8188243
HMR_3080 | (S)-3-hydroxyhexadecanoyl-CoA + NAD+ => 3-oxopalmitoyl-CoA + H+ + NADH | peroxisome | 1.1.1.35, 1.1.1.211 | (ENSSSAG00000044969 or ENSSSAG00000045640) and (ENSSSAG00000052819 or ehhadh) and (hsd17b4 or ENSSSAG00000078154) | 10231530, 10329704, 1550553, 1651711, 7150615, 8188243, 8687463, 9553139
HMR_3081 | 3-oxopalmitoyl-CoA + CoA => acetyl-CoA + myristoyl-CoA | peroxisome | 2.3.1.16 | (ENSSSAG00000044969 or ENSSSAG00000045640) and (myo5b or LOC106568167) | 10706581, 1121274, 1679347, 3194209, 6378901, 8241273
HMR_3082 | myristoyl-CoA + O2 => (2E)-tetradecenoyl-CoA + H2O2 | peroxisome | 1.3.3.6 | ENSSSAG00000039321 or LOC100380782 or acox3 | 17603022, 6240978, 7876265
HMR_3083 | (2E)-tetradecenoyl-CoA + H2O => (S)-3-hydroxytetradecanoyl-CoA | peroxisome | 4.2.1.17 | (LOC106611334 or LOC106603767) and (ENSSSAG00000052819 or ehhadh) and (eci2 or LOC106590083) and LOC106606271 | 8012501, 8188243
HMR_3084 | (S)-3-hydroxytetradecanoyl-CoA + NAD+ => 3-oxotetradecanoyl-CoA + H+ + NADH | peroxisome | 1.1.1.35, 1.1.1.211 | (ENSSSAG00000044969 or ENSSSAG00000045640) and (ENSSSAG00000052819 or ehhadh) and (hsd17b4 or ENSSSAG00000078154) | 10231530, 10329704, 1550553, 1651711, 7150615, 8188243, 8687463, 9553139
HMR_3085 | 3-oxotetradecanoyl-CoA + CoA => acetyl-CoA + lauroyl-CoA | peroxisome | 2.3.1.16 | (ENSSSAG00000044969 or ENSSSAG00000045640) and (myo5b or LOC106568167) | 1121274, 1679347, 3194209, 6378901, 8241273
HMR_3086 | lauroyl-CoA + O2 => (2E)-dodecenoyl-CoA + H2O2 | peroxisome | 1.3.3.6 | ENSSSAG00000039321 or LOC100380782 or acox3 | 17603022, 6240978, 7876265
HMR_3087 | (2E)-dodecenoyl-CoA + H2O => (S)-3-hydroxydodecanoyl-CoA | peroxisome | 4.2.1.17 | (LOC106611334 or LOC106603767) and (ENSSSAG00000052819 or ehhadh) and (eci2 or LOC106590083) and LOC106606271 | 8012501, 8188243
HMR_3088 | (S)-3-hydroxydodecanoyl-CoA + NAD+ => 3-oxododecanoyl-CoA + H+ + NADH | peroxisome | 1.1.1.35, 1.1.1.211 | (ENSSSAG00000044969 or ENSSSAG00000045640) and (ENSSSAG00000052819 or ehhadh) and (hsd17b4 or ENSSSAG00000078154) | 10231530, 10329704, 1550553, 1651711, 7150615, 8188243, 8687463, 9553139
HMR_3089 | 3-oxododecanoyl-CoA + CoA => acetyl-CoA + decanoyl-CoA | peroxisome | 2.3.1.16 | (ENSSSAG00000044969 or ENSSSAG00000045640) and (myo5b or LOC106568167) | 1121274, 1679347, 3194209, 6378901, 8241273
HMR_3090 | decanoyl-CoA + O2 => (2E)-decenoyl-CoA + H2O2 | peroxisome | 1.3.3.6 | ENSSSAG00000039321 or LOC100380782 or acox3 | 17603022, 6240978, 7876265
HMR_3091 | (2E)-decenoyl-CoA + H2O => (S)-hydroxydecanoyl-CoA | peroxisome | 4.2.1.17 | (LOC106611334 or LOC106603767) and (ENSSSAG00000052819 or ehhadh) and (eci2 or LOC106590083) and LOC106606271 | 8012501, 8188243
HMR_3092 | (S)-hydroxydecanoyl-CoA + NAD+ => 3-oxodecanoyl-CoA + H+ + NADH | peroxisome | 1.1.1.35, 1.1.1.211 | (ENSSSAG00000044969 or ENSSSAG00000045640) and (ENSSSAG00000052819 or ehhadh) and (hsd17b4 or ENSSSAG00000078154) | 10231530, 10329704, 1550553, 1651711, 7150615, 8188243, 8687463, 9553139
HMR_3093 | 3-oxodecanoyl-CoA + CoA => acetyl-CoA + octanoyl-CoA | peroxisome | 2.3.1.16 | (ENSSSAG00000044969 or ENSSSAG00000045640) and (myo5b or LOC106568167) | 1121274, 1679347, 3194209, 6378901, 8241273
Acyl Coenzyme A Oxidase | O2 + octanoyl-CoA => (2E)-octenoyl-CoA + H2O2 | peroxisome | 1.3.3.6 | ENSSSAG00000039321 or LOC100380782 or acox3 | 13295225, 3597357
Enoyl Coenzyme A Hydratase | (2E)-octenoyl-CoA + H2O => (S)-hydroxyoctanoyl-CoA | peroxisome | 4.2.1.17 | (LOC106611334 or LOC106603767) and (ENSSSAG00000052819 or ehhadh) and (eci2 or LOC106590083) and LOC106606271 | 8012501, 8188243, 13295248
3-Hydroxyacyl Coenzyme A Dehydrogenase | (S)-hydroxyoctanoyl-CoA + NAD+ => 3-oxooctanoyl-CoA + H+ + NADH | peroxisome | 1.1.1.35, 1.1.1.211 | (ENSSSAG00000044969 or ENSSSAG00000045640) and (ENSSSAG00000052819 or ehhadh) and (hsd17b4 or ENSSSAG00000078154) | 10231530, 10329704, 1550553, 1651711, 7150615, 8188243, 8687463, 9553139
Acetyl Coenzyme A C-Acyltransferase | 3-oxooctanoyl-CoA + CoA => acetyl-CoA + hexanoyl-CoA | peroxisome | 2.3.1.16 | (ENSSSAG00000044969 or ENSSSAG00000045640) and (myo5b or LOC106568167) | 1121274, 1679347, 3194209, 6378901, 8241273, 1550553
Acyl Coenzyme A Oxidase | hexanoyl-CoA + O2 => (2E)-hexenoyl-CoA + H2O2 | peroxisome | 1.3.3.6 | ENSSSAG00000039321 or LOC100380782 or acox3 | 13295225, 3597357
Enoyl Coenzyme A Hydratase | (2E)-hexenoyl-CoA + H2O => (S)-hydroxyhexanoyl-CoA | peroxisome | 4.2.1.17 | (LOC106611334 or LOC106603767) and (ENSSSAG00000052819 or ehhadh) and (eci2 or LOC106590083) and LOC106606271 | 8012501, 8188243
3-Hydroxyacyl Coenzyme A Dehydrogenase | (S)-hydroxyhexanoyl-CoA + NAD+ => 3-oxohexanoyl-CoA + H+ + NADH | peroxisome | 1.1.1.35, 1.1.1.211 | (ENSSSAG00000044969 or ENSSSAG00000045640) and (ENSSSAG00000052819 or ehhadh) and (hsd17b4 or ENSSSAG00000078154) | 10231530, 10329704, 1550553, 1651711, 7150615, 8188243, 8687463, 9553139
Acetyl Coenzyme A C-Acyltransferase | 3-oxohexanoyl-CoA + CoA => acetyl-CoA + butyryl-CoA | peroxisome | 2.3.1.16 | (ENSSSAG00000044969 or ENSSSAG00000045640) and (myo5b or LOC106568167) | 10806397, 1121274, 1679347, 1735445, 1979337, 2048733, 3194209, 6378901, 8241273, 1550553
Acyl Coenzyme A Oxidase | butyryl-CoA + O2 => crotonyl-CoA + H2O2 | peroxisome | 1.3.3.6 | ENSSSAG00000039321 or LOC100380782 or acox3 | 13295225, 3597357
HMR_3103 | crotonyl-CoA + H2O => (S)-3-hydroxybutyryl-CoA | peroxisome | 4.2.1.17 | (LOC106611334 or LOC106603767) and (ENSSSAG00000052819 or ehhadh) and (eci2 or LOC106590083) and LOC106606271 | 1735445, 8012501, 8188243, 13295248
HMR_3104 | (S)-3-hydroxybutyryl-CoA + NAD+ => acetoacetyl-CoA + H+ + NADH | peroxisome | 1.1.1.35, 1.1.1.211 | (ENSSSAG00000044969 or ENSSSAG00000045640) and (ENSSSAG00000052819 or ehhadh) and (hsd17b4 or ENSSSAG00000078154) | 10231530, 10329704, 1651711, 1735445, 6773478, 7150615, 8188243, 8687463, 9553139